One subsystem of Gut microbiome atlas model msp_0756, a genome-scale metabolic model of unclassified Blautia (metagenomic species pangenome msp_0756): 5 reactions.
The model file names no subsystems; reactions are grouped by the subsystem or pathway that their identifiers have in BiGG, VMH, KEGG or MetaCyc, so a group may be only a fragment of its pathway.

- H2O + 5-Amino-6--5-phosphoribitylaminouracil → Phosphate + H+ + 4--1-D-Ribitylamino-5-aminouracil in the cytosol. pyrimidine phosphatase (EC 3.1.3.-), no gene assigned.
- AMP + FMN → H2O + FAD in the cytosol. FAD nucleotidohydrolase (EC 3.6.1.9, 3.6.1.18), no gene assigned.
- ATP + FMN → PPi + FAD in the cytosol. ATP:FMN adenylyltransferase (EC 2.7.7.2), no gene assigned.
- H2O + FMN → Phosphate + H+ + Riboflavin in the cytosol. Riboflavin-5-phosphate phosphohydrolase (acid optimum) (EC 3.1.3.2), no gene assigned.
- ATP + Riboflavin → ADP + FMN in the cytosol. ATP:riboflavin 5'-phosphotransferase (EC 2.7.1.26), no gene assigned.

Subsystem: Riboflavin metabolism